Organism: Ostreococcus lucimarinus
Source: MapMan bin assignment (Mercator4 X4, Ensembl Plants 39)

Genes assigned to this bin (1):
- OSTLU_12688 (hypothetical protein)

MapMan bin: Vesicle trafficking > regulation of membrane tethering and fusion > RAB-GTPase activities > B-class RAB GTPase
Identifier: 22.9.1.2
Parent bin: Vesicle trafficking > regulation of membrane tethering and fusion > RAB-GTPase activities
